Glycosylphosphatidylinositol-anchor biosynthesis in Alpinimonas psychrophila

Class: Glycolipid biosynthesis. Proteins placed by automatic annotation (unreviewed entries).

Other members. Genes: FB555_000256 (A0A7W3JS47)
